Organism: Marilutibacter maris. Proteins placed by automatic annotation (unreviewed entries).

Member: enoyl-[acyl-carrier-protein] reductase (NADH) (EC 1.3.1.9). Genes: C9I47_1232 (A0A2U9T8R6)
  a 2,3-saturated acyl-[ACP] + NAD(+) = a (2E)-enoyl-[ACP] + NADH + H(+) [RHEA:10240]
Member: beta-ketoacyl-[acyl-carrier-protein] synthase III (EC 2.3.1.180). Genes: fabH (C9I47_1267, A0A2U9T3D3)
  malonyl-[ACP] + acetyl-CoA + H(+) = 3-oxobutanoyl-[ACP] + CO2 + CoA [RHEA:12080]
Member: 3-oxoacyl-[acyl-carrier-protein] reductase (EC 1.1.1.100). Genes: C9I47_1270 (A0A2U9T7P8)
  a (3R)-hydroxyacyl-[ACP] + NADP(+) = a 3-oxoacyl-[ACP] + NADPH + H(+) [RHEA:17397]
Other members. Genes: C9I47_1272 (A0A2U9T2S8), acpP (C9I47_1271, A0A2U9T6E7), C9I47_2037 (A0A2U9T821), C9I47_2814 (A0A2U9TAU7), C9I47_3124 (A0A2U9TE73)

Pathway: fatty acid biosynthesis (lipid metabolism) in Marilutibacter maris.
